Bacterial cellulose biosynthesis in Afifella marina DSM 2698

Class: Glycan metabolism. Proteins placed by automatic annotation (unreviewed entries).

Member: cellulose synthase (UDP-forming) (EC 2.4.1.12). Genes: SAMN03080610_02753 (A0A1G5NVG9)
  [(1->4)-beta-D-glucosyl](n) + UDP-alpha-D-glucose = [(1->4)-beta-D-glucosyl](n+1) + UDP + H(+) [RHEA:19929]
Other members. Genes: SAMN03080610_02754 (A0A1G5NWY2)
